L-valine biosynthesis in Hanseniaspora uvarum

Class: Amino-acid biosynthesis. Proteins placed by automatic annotation (unreviewed entries).

Sub-pathway: L-valine from pyruvate
Step 1 of 4: acetolactate synthase (EC 2.2.1.6). Genes: AWRI3580_g402 (A0A1E5S0J9)
  2 pyruvate + H(+) = (2S)-2-acetolactate + CO2 [RHEA:25249]
Step 2 of 4: ketol-acid reductoisomerase (NADP(+)) (EC 1.1.1.86); ketol-acid reductoisomerase [NAD(P)(+)] (EC 1.1.1.383). Genes: AWRI3580_g1990 (A0A1E5RQ56)
  (2R)-2,3-dihydroxy-3-methylbutanoate + NADP(+) = (2S)-2-acetolactate + NADPH + H(+) [RHEA:22068]
  (2R,3R)-2,3-dihydroxy-3-methylpentanoate + NADP(+) = (S)-2-ethyl-2-hydroxy-3-oxobutanoate + NADPH + H(+) [RHEA:13493]
Step 3 of 4: dihydroxy-acid dehydratase (EC 4.2.1.9). Genes: AWRI3580_g915 (A0A1E5RYJ1)
  (2R,3R)-2,3-dihydroxy-3-methylpentanoate = (S)-3-methyl-2-oxopentanoate + H2O [RHEA:27694]
  (2R)-2,3-dihydroxy-3-methylbutanoate = 3-methyl-2-oxobutanoate + H2O [RHEA:24809]

Not placed at a step:
Other members. Genes: AWRI3580_g2574 (A0A1E5RIV3)
